Organism: Microlunatus phosphovorus NM-1. Proteins placed by automatic annotation (unreviewed entries).

Sub-pathway: L-glutamate from L-proline
Step 1 of 2: proline dehydrogenase (EC 1.5.5.2). Genes: MLP_48200 (F5XF96), MLP_50720 (F5XH78)
  L-proline + a quinone = (S)-1-pyrroline-5-carboxylate + a quinol + H(+) [RHEA:23784]
Step 2 of 2: L-glutamate gamma-semialdehyde dehydrogenase (EC 1.2.1.88). Genes: MLP_50700 (F5XH76)
  L-glutamate 5-semialdehyde + NAD(+) + H2O = L-glutamate + NADH + 2 H(+) [RHEA:30235]

Pathway: L-proline degradation into L-glutamate (amino-acid degradation) in Microlunatus phosphovorus NM-1.
